AGORA2 Bacteroides uniformis ERR2230106, a genome-scale metabolic model of Bacteroides uniformis ERR2230106: subsystems with one or two reactions

Aminobenzoate degradation
- 4-nitrophenyl phosphate(2-) + Water -> proton + hydrogenphosphate + 4-Hydroxynitrobenzene, p-Nitrophenol in the cytosol. 4-Nitrophenyl phosphate phosphohydrolase (EC 3.1.3.1, 3.1.3.2, 3.1.3.41), encoded by ERR2230106.contigs.RAST.CDS.1368 or ERR2230106.contigs.RAST.CDS.3300 or ERR2230106.contigs.RAST.CDS.933.

Phosphonate and phosphinate metabolism
- (2-Aminoethyl)phosphonate + Pyruvate -> L-alanine + Phosphonoacetaldehyde in the cytosol. 2 aminoethylphosphonate pyruvate transaminase (EC 2.6.1.37), encoded by ERR2230106.contigs.RAST.CDS.3255.

Glutathione metabolism
- L-cysteinylglycine + Water -> L-cysteine + Glycine in the cytosol. Alanyl Aminopeptidase (Cys-Gly) (EC 3.4.11.1, 3.4.11.2, 3.4.11.23, 3.4.13.-, 3.4.13.18), encoded by (ERR2230106.contigs.RAST.CDS.2301 or ERR2230106.contigs.RAST.CDS.413) or (ERR2230106.contigs.RAST.CDS.2527 or ERR2230106.contigs.RAST.CDS.130) or ERR2230106.contigs.RAST.CDS.3478.
- L-cysteinylglycine + L-glutamate -> Reduced glutathione + Water in the cytosol. Gamma-glutamyltransferase (EC 2.3.2.2), no gene assigned.

Beta-alanine metabolism
- L-aspartate + proton -> beta-alanine + Carbon dioxide in the cytosol. Aspartate 1-Decarboxylase (EC 4.1.1.11, 4.1.1.15), encoded by ERR2230106.contigs.RAST.CDS.2784.

Butanoate metabolism
- ATP + Butyrate <-> ADP + Butanoyl phosphate in the cytosol. Butyrate kinase, reversible (EC 2.7.2.7), encoded by ERR2230106.contigs.RAST.CDS.3949.
- Butanoyl-CoA + hydrogenphosphate <-> Butanoyl phosphate + Coenzyme A in the cytosol. Phosphate butyryltransferase (EC 2.3.1.19), encoded by ERR2230106.contigs.RAST.CDS.3950.

Benzoate degradation
- 2-Carboxy-2,5-dihydro-5-oxofuran-2-acetate + proton -> 5-Oxo-4,5-dihydrofuran-2-acetate + Carbon dioxide in the cytosol. 4-carboxymuconolactone decarboxylase (EC 4.1.1.44), encoded by ERR2230106.contigs.RAST.CDS.2272.

Nucleotide sugar metabolism
- dTTP + D-Glucose 1-phosphate + proton -> dTDP-glucose(2-) + Diphosphate in the cytosol. Glucose-1-Phosphate Thymidylyltransferase (EC 2.7.7.24), encoded by ERR2230106.contigs.RAST.CDS.3473.
- dTDP-glucose(2-) -> dTDP-4-dehydro-6-deoxy-alpha-D-glucose(2-) + Water in the cytosol. DTDPglucose 4, 6-Dehydratase (EC 4.2.1.46), encoded by ERR2230106.contigs.RAST.CDS.3472.

tRNA Charging
- ATP + L-glutamate + tRNA (Glu) -> AMP + L-Glutamyl-tRNA(Glu) + Diphosphate in the cytosol. Glutamyl-tRNA synthetase (EC 6.1.1.17), encoded by ERR2230106.contigs.RAST.CDS.371.

Tetrahydrobiopterin metabolism
- GTP + Water -> 7,8-dihydroneopterin 3-triphosphate(4-) + Formate + proton in the cytosol. GTP Cyclohydrolase I (EC 3.5.4.16), encoded by ERR2230106.contigs.RAST.CDS.896.

Miscellaneous
- Carbon dioxide + Water <-> proton + Bicarbonate in the cytosol. Carboxylic Acid Dissociation (EC 4.2.1.1), encoded by ERR2230106.contigs.RAST.CDS.2957.

Squalene and cholesterol synthesis
- Isopentenyl diphosphate <-> Dimethylallyl diphosphate in the cytosol. Isopentenyl-Diphosphate D-Isomerase (EC 5.3.3.2), encoded by ERR2230106.contigs.RAST.CDS.597 or ERR2230106.contigs.RAST.CDS.950.

Glyoxylate and dicarboxylate metabolism
- proton + (S)-lactaldehyde + Nicotinamide adenine dinucleotide - reduced <-> (S)-propane-1,2-diol + Nicotinamide adenine dinucleotide in the cytosol. lacaldehyde reductase (S-propane-1,2-diol forming) (EC 1.1.1.77), encoded by ERR2230106.contigs.RAST.CDS.1414.
- 2-phosphonatoglycolate(3-) + Water -> glycolate + hydrogenphosphate in the cytosol. Phosphoglycolate Phosphatase (EC 3.1.3.18), encoded by ERR2230106.contigs.RAST.CDS.593 or ERR2230106.contigs.RAST.CDS.2774.

Aminophosphonate metabolism
- Water + Phosphonoacetaldehyde -> Acetaldehyde + hydrogenphosphate in the cytosol. phosphonoacetaldehyde hydrolase (EC 3.11.1.1), encoded by ERR2230106.contigs.RAST.CDS.3256.

Oxidative phosphorylation
- Water + Diphosphate -> proton + 2 hydrogenphosphate in the cytosol. Inorganic Diphosphatase (EC 3.6.1.1), no gene assigned.
- Water + triphosphate(5-) -> proton + hydrogenphosphate + Diphosphate in the cytosol. Inorganic Triphosphatase (EC 3.6.1.25), no gene assigned.

Others
- Nicotinamide adenine dinucleotide phosphate + Protein dithiol <-> proton + Nicotinamide adenine dinucleotide phosphate - reduced + Protein disulfide in the cytosol. NADPH protein-disulfide oxidoreductase, encoded by ERR2230106.contigs.RAST.CDS.3222.
- Water + Peptide-L-methionine + Oxidized thioredoxin <-> Peptide-L-methionine (R)-S-oxide + Reduced thioredoxin in the cytosol. Peptide-methionine thioredoxin-disulfide S-oxidoreductase, encoded by ERR2230106.contigs.RAST.CDS.3559.

Sulfur metabolism
- ATP + GTP + Water + sulfate -> 5-adenylyl sulfate(2-) + GDP + hydrogenphosphate + Diphosphate in the cytosol. Sulfate adenyltransferase (EC 2.7.7.4), encoded by ERR2230106.contigs.RAST.CDS.1509 and ERR2230106.contigs.RAST.CDS.1511.
- proton + Nicotinamide adenine dinucleotide phosphate - reduced + Oxidized thioredoxin <-> Nicotinamide adenine dinucleotide phosphate + Reduced thioredoxin in the cytosol. Thioredoxin reductase (EC 1.8.1.9), encoded by ERR2230106.contigs.RAST.CDS.3329.

ROS detoxification
- 2 proton + 2 superoxide -> Hydrogen peroxide + O2 in the cytosol. Superoxide Dismutase (EC 1.15.1.1), encoded by ERR2230106.contigs.RAST.CDS.2286.
- Hydrogen peroxide + Reduced thioredoxin -> 2 Water + Oxidized thioredoxin in the cytosol. hydrogen peroxide reductase (thioredoxin) (EC 1.11.1.7), encoded by ERR2230106.contigs.RAST.CDS.1751 or ERR2230106.contigs.RAST.CDS.3059 or ERR2230106.contigs.RAST.CDS.1619 or ERR2230106.contigs.RAST.CDS.1058.